Organism: Mycolicibacterium parafortuitum. Proteins placed by automatic annotation (unreviewed entries).

Sub-pathway: CoA from (R)-pantothenate
Step 1 of 5: pantothenate kinase (EC 2.7.1.33). Genes: coaX (MPP7335_00312, A0A375YC06), coaA (MPP7335_05383, A0A375YR72)
  (R)-pantothenate + ATP = (R)-4'-phosphopantothenate + ADP + H(+) [RHEA:16373]
Step 3 of 5: phosphopantothenoylcysteine decarboxylase (EC 4.1.1.36); phosphopantothenate--cysteine ligase (CTP) (EC 6.3.2.5). Genes: coaBC (MPP7335_03561, A0A375YKY5)
  N-[(R)-4-phosphopantothenoyl]-L-cysteine + H(+) = (R)-4'-phosphopantetheine + CO2 [RHEA:16793]
  (R)-4'-phosphopantothenate + L-cysteine + CTP = N-[(R)-4-phosphopantothenoyl]-L-cysteine + CMP + diphosphate + H(+) [RHEA:19397]
Step 4 of 5: pantetheine-phosphate adenylyltransferase (EC 2.7.7.3). Genes: coaD (MPP7335_02979, A0A375YJD5)
  (R)-4'-phosphopantetheine + ATP + H(+) = 3'-dephospho-CoA + diphosphate [RHEA:19801]
Step 5 of 5: dephospho-CoA kinase (EC 2.7.1.24). Genes: coaE (MPP7335_04347, A0A375YNA6)
  3'-dephospho-CoA + ATP = ADP + CoA + H(+) [RHEA:18245]

Pathway: coenzyme A biosynthesis (cofactor biosynthesis) in Mycolicibacterium parafortuitum.
